Hexose metabolism in Planomonospora parontospora subsp. sphaerica

Class: Carbohydrate metabolism. Proteins placed by automatic annotation (unreviewed entries).

Member: aldose 1-epimerase (EC 5.1.3.3). Genes: PS9374_00914 (A0A171BLK8), PS9374_01981 (A0A171C9G5)
  alpha-D-glucose = beta-D-glucose [RHEA:10264]
